Pathway: Pyrimidine metabolism - Glycine soja (wild soybean)
KEGG pathway gsj00240
Organism: Glycine soja (wild soybean) (Eukaryotes > Plants > Eudicots > Pea family)
Projected from a reference pathway through KEGG orthologs, so not all of it need apply to this organism.
Class: Metabolism > Nucleotide metabolism

Pyrimidine degradation, uracil => beta-alanine, thymine => 3-aminoisobutanoate (module M00046, complete in this genome):
(1) Uracil <=> 5,6-Dihydrouracil. 5,6-Dihydrouracil + NADP+ <=> Uracil + NADPH + H+ (R00978, EC 1.3.1.2). Catalysed by dihydropyrimidine dehydrogenase (NADP+): 114368747, 114418704.
(2) 5,6-Dihydrouracil <=> 3-Ureidopropionate. 5,6-Dihydrouracil + H2O <=> 3-Ureidopropionate (R02269, EC 3.5.2.2). Catalysed by dihydropyrimidinase: 114383132, 114387875, 114401193.
(3) 3-Ureidopropionate => beta-Alanine. 3-Ureidopropionate + H2O <=> beta-Alanine + CO2 + Ammonia (R00905, EC 3.5.1.6). Catalysed by beta-ureidopropionase: 114419415.
(4) New starting compound: Thymine <=> (R)-5,6-Dihydrothymine. (R)-5,6-Dihydrothymine + NADP+ <=> Thymine + NADPH + H+ (R01415, EC 1.3.1.2). Catalysed by dihydropyrimidine dehydrogenase (NADP+): 114368747, 114418704.
(5) (R)-5,6-Dihydrothymine <=> (R)-3-Ureidoisobutyrate. (R)-5,6-Dihydrothymine + H2O <=> (R)-3-Ureidoisobutyrate (R03055, EC 3.5.2.2). Catalysed by dihydropyrimidinase: 114383132, 114387875, 114401193.
(6) (R)-3-Ureidoisobutyrate => (R)-3-Amino-2-methylpropanoate. (R)-3-Ureidoisobutyrate + H2O <=> (R)-3-Amino-2-methylpropanoate + CO2 + Ammonia (R04666, EC 3.5.1.6). Catalysed by beta-ureidopropionase: 114419415.

Pyrimidine deoxyribonucleotide biosynthesis, UDP => dTTP (module M00938, complete in this genome):
(1) UDP => dUDP. dUDP + Thioredoxin disulfide + H2O <=> Thioredoxin + UDP (R02018, EC 1.17.4.1). Catalysed by ribonucleoside-diphosphate reductase subunit M1: 114410129, 114413190, 114415738; ribonucleoside-diphosphate reductase subunit M2: 114390972, 114399946, 114407200, 114420126.
(2) dUDP <=> dUTP. ATP + dUDP <=> ADP + dUTP (R02331, EC 2.7.4.6). Catalysed by nucleoside-diphosphate kinase: 114384079, 114393331, 114401589, 114406499, 114412033, 114413454, 114418782, 114420624, 114421079.
(3) dUTP => dUMP. dUTP + H2O <=> dUMP + Diphosphate (R02100, EC 3.6.1.23). Catalysed by dUTP diphosphatase: 114384325, 114396722.
(4) dUMP => dTMP. dUMP + 5,10-Methylenetetrahydrofolate <=> Dihydrofolate + dTMP (R02101, EC 2.1.1.45). Catalysed by dihydrofolate reductase / thymidylate synthase: 114374890, 114379844, 114408452, 114414471.
(5) dTMP => dTDP. ATP + dTMP <=> ADP + dTDP (R02094, EC 2.7.4.9). Catalysed by dTMP kinase: 114377008.
(6) dTDP <=> dTTP. ATP + dTDP <=> ADP + dTTP (R02093, EC 2.7.4.6). Catalysed by nucleoside-diphosphate kinase: 114384079, 114393331, 114401589, 114406499, 114412033, 114413454, 114418782, 114420624, 114421079.

Pyrimidine ribonucleotide biosynthesis, UMP => UDP/UTP,CDP/CTP (module M00052, complete in this genome):
(1) UMP <=> UDP. ATP + UMP <=> ADP + UDP (R00158, EC 2.7.4.14, 2.7.4.22). Catalysed by uridylate kinase: 114413210, 114422930; UMP-CMP kinase: 114380178, 114406441, 114418829, 114425060.
(2) UDP <=> UTP. ATP + UDP <=> ADP + UTP (R00156, EC 2.7.4.6). Catalysed by nucleoside-diphosphate kinase: 114384079, 114393331, 114401589, 114406499, 114412033, 114413454, 114418782, 114420624, 114421079.
(3) UTP => CTP. ATP + UTP + Ammonia <=> ADP + Orthophosphate + CTP (R00571, EC 6.3.4.2). Catalysed by CTP synthase: 114372380, 114378578, 114388027, 114388563, 114391255, 114422038, 114422603, 114422918. Alternatively: ATP + UTP + L-Glutamine + H2O <=> ADP + Orthophosphate + CTP + L-Glutamate (R00573, EC 6.3.4.2). Catalysed by CTP synthase: 114372380, 114378578, 114388027, 114388563, 114391255, 114422038, 114422603, 114422918.
(4) CTP <=> CDP. ATP + CDP <=> ADP + CTP (R00570, EC 2.7.4.6). Catalysed by nucleoside-diphosphate kinase: 114384079, 114393331, 114401589, 114406499, 114412033, 114413454, 114418782, 114420624, 114421079.

Deoxyribonucleotide biosynthesis, ADP/GDP/CDP/UDP => dATP/dGTP/dCTP/dUTP (module M00053, complete in this genome):
(1) ADP => dADP. dADP + Thioredoxin disulfide + H2O <=> Thioredoxin + ADP (R02017, EC 1.17.4.1). Catalysed by ribonucleoside-diphosphate reductase subunit M1: 114410129, 114413190, 114415738; ribonucleoside-diphosphate reductase subunit M2: 114390972, 114399946, 114407200, 114420126.
(2) dADP => dATP. ATP + dADP <=> ADP + dATP (R01137, EC 2.7.4.6). Catalysed by nucleoside-diphosphate kinase: 114384079, 114393331, 114401589, 114406499, 114412033, 114413454, 114418782, 114420624, 114421079.
(3) New starting compound: GDP => dGDP. dGDP + Thioredoxin disulfide + H2O <=> GDP + Thioredoxin (R02019, EC 1.17.4.1). Catalysed by ribonucleoside-diphosphate reductase subunit M1: 114410129, 114413190, 114415738; ribonucleoside-diphosphate reductase subunit M2: 114390972, 114399946, 114407200, 114420126.
(4) dGDP => dGTP. ATP + dGDP <=> ADP + dGTP (R01857, EC 2.7.4.6). Catalysed by nucleoside-diphosphate kinase: 114384079, 114393331, 114401589, 114406499, 114412033, 114413454, 114418782, 114420624, 114421079.
(5) New starting compound: CDP => dCDP. dCDP + Thioredoxin disulfide + H2O <=> Thioredoxin + CDP (R02024, EC 1.17.4.1). Catalysed by ribonucleoside-diphosphate reductase subunit M1: 114410129, 114413190, 114415738; ribonucleoside-diphosphate reductase subunit M2: 114390972, 114399946, 114407200, 114420126.
(6) dCDP <=> dCTP. ATP + dCDP <=> ADP + dCTP (R02326, EC 2.7.4.6). Catalysed by nucleoside-diphosphate kinase: 114384079, 114393331, 114401589, 114406499, 114412033, 114413454, 114418782, 114420624, 114421079.
(7) New starting compound: UDP => dUDP. Reaction R02018 (114410129, 114413190, 114415738, 114390972, 114399946, 114407200, 114420126), as in step 1 of module M00938.
(8) dUDP <=> dUTP. Reaction R02331 (114384079, 114393331, 114401589, 114406499, 114412033, 114413454, 114418782, 114420624, 114421079), as in step 2 of module M00938.

Further reactions:
L-Glutamine => Carbamoyl phosphate. 2 ATP + L-Glutamine + HCO3- + H2O <=> 2 ADP + Orthophosphate + L-Glutamate + Carbamoyl phosphate (R00575, EC 6.3.5.5). Catalysed by carbamoyl-phosphate synthase large subunit: 114377166, 114385766; carbamoyl-phosphate synthase small subunit: 114410118, 114413201, 114415753.
Carbamoyl phosphate => N-Carbamoyl-L-aspartate. Carbamoyl phosphate + L-Aspartate <=> Orthophosphate + N-Carbamoyl-L-aspartate (R01397, EC 2.1.3.2). Catalysed by aspartate carbamoyltransferase catalytic subunit: 114383133, 114402504, 114412680, 114421490.
N-Carbamoyl-L-aspartate <=> (S)-Dihydroorotate. (S)-Dihydroorotate + H2O <=> N-Carbamoyl-L-aspartate (R01993, EC 3.5.2.3). Catalysed by dihydroorotase: 114377904, 114417195.
(S)-Dihydroorotate <=> Orotate. (S)-Dihydroorotate + Quinone <=> Orotate + Hydroquinone (R01868, EC 1.3.5.2). Catalysed by dihydroorotate dehydrogenase: 114372032, 114403800.
Orotate + 5-Phospho-alpha-D-ribose 1-diphosphate <=> Orotidine 5'-phosphate. Orotidine 5'-phosphate + Diphosphate <=> Orotate + 5-Phospho-alpha-D-ribose 1-diphosphate (R01870, EC 2.4.2.10). Catalysed by uridine monophosphate synthetase: 114373822, 114376415.
Orotidine 5'-phosphate => UMP. Orotidine 5'-phosphate <=> UMP + CO2 (R00965, EC 4.1.1.23). Catalysed by uridine monophosphate synthetase: 114373822, 114376415.
Uracil => UMP. UMP + Diphosphate <=> Uracil + 5-Phospho-alpha-D-ribose 1-diphosphate (R00966, EC 2.4.2.9). Catalysed by uracil phosphoribosyltransferase: 114406180, 114414880.
UMP => Uridine. UMP + H2O <=> Uridine + Orthophosphate (R00963, EC 3.1.3.5). Catalysed by 5'/3'-nucleotidase: 114367015, 114367772, 114377344, 114377639, 114386357, 114417924, 114423056.
Uridine => UMP. ATP + Uridine <=> ADP + UMP (R00964, EC 2.7.1.48). Catalysed by uridine kinase: 114381647, 114384490, 114388212, 114390830, 114392705, 114393173, 114397557, 114398391, 114400255, 114403314, 114411762, 114412725, 114423560.
Uracil <=> Pseudouridine 5'-phosphate. Uracil + D-Ribose 5-phosphate <=> Pseudouridine 5'-phosphate + H2O (R01055, EC 4.2.1.70). Catalysed by pseudouridylate synthase: 114425015.
Uridine => UMP. UTP + Uridine <=> UDP + UMP (R00967). Catalysed by uridine kinase: 114381647, 114384490, 114388212, 114390830, 114392705, 114393173, 114397557, 114398391, 114400255, 114403314, 114411762, 114412725, 114423560.
Uridine => UMP. GTP + Uridine <=> GDP + UMP (R00968, EC 2.7.1.48). Catalysed by uridine kinase: 114381647, 114384490, 114388212, 114390830, 114392705, 114393173, 114397557, 114398391, 114400255, 114403314, 114411762, 114412725, 114423560.
Uridine => UMP. ITP + Uridine <=> IDP + UMP (R00970). Catalysed by uridine kinase: 114381647, 114384490, 114388212, 114390830, 114392705, 114393173, 114397557, 114398391, 114400255, 114403314, 114411762, 114412725, 114423560.
Uridine => Uracil. Uridine + H2O <=> Uracil + D-Ribose (R01080, EC 3.2.2.3). Catalysed by uridine nucleosidase: 114398356, 114402320, 114407190, 114425400.
Uridine => UMP. dGTP + Uridine <=> dGDP + UMP (R01880). Catalysed by uridine kinase: 114381647, 114384490, 114388212, 114390830, 114392705, 114393173, 114397557, 114398391, 114400255, 114403314, 114411762, 114412725, 114423560.
Uridine => UMP. dTTP + Uridine <=> dTDP + UMP (R02097). Catalysed by uridine kinase: 114381647, 114384490, 114388212, 114390830, 114392705, 114393173, 114397557, 114398391, 114400255, 114403314, 114411762, 114412725, 114423560.
Uridine => UMP. dCTP + Uridine <=> dCDP + UMP (R02327). Catalysed by uridine kinase: 114381647, 114384490, 114388212, 114390830, 114392705, 114393173, 114397557, 114398391, 114400255, 114403314, 114411762, 114412725, 114423560.
Uridine => UMP. dUTP + Uridine <=> dUDP + UMP (R02332). Catalysed by uridine kinase: 114381647, 114384490, 114388212, 114390830, 114392705, 114393173, 114397557, 114398391, 114400255, 114403314, 114411762, 114412725, 114423560.
UDP => UMP. UDP + H2O <=> UMP + Orthophosphate (R00155, EC 3.6.1.5). Catalysed by apyrase: 114382629, 114386524, 114403474, 114411246; apyrase: 114383371, 114390753, 114390755, 114391110, 114391111, 114400472.
dUMP => dUDP. ATP + dUMP <=> ADP + dUDP (R02098, EC 2.7.4.9). Catalysed by dTMP kinase: 114377008.
dUMP => Deoxyuridine. dUMP + H2O <=> Deoxyuridine + Orthophosphate (R02102, EC 3.1.3.5, 3.1.3.89). Catalysed by 5'/3'-nucleotidase: 114367015, 114367772, 114377344, 114377639, 114386357, 114417924, 114423056; 5'-deoxynucleotidase: 114388344, 114392310, 114394853, 114414361.
Deoxyuridine => dUMP. ATP + Deoxyuridine <=> ADP + dUMP (R02099, EC 2.7.1.21). Catalysed by thymidine kinase: 114381415, 114386740, 114402592, 114425448.
dTMP => Thymidine. dTMP + H2O <=> Thymidine + Orthophosphate (R01569, EC 3.1.3.5, 3.1.3.89). Catalysed by 5'/3'-nucleotidase: 114367015, 114367772, 114377344, 114377639, 114386357, 114417924, 114423056; 5'-deoxynucleotidase: 114388344, 114392310, 114394853, 114414361.
Thymidine => dTMP. ATP + Thymidine <=> ADP + dTMP (R01567, EC 2.7.1.21). Catalysed by thymidine kinase: 114381415, 114386740, 114402592, 114425448.
dTDP => dTMP. dTDP + H2O <=> dTMP + Orthophosphate (R02092, EC 3.6.1.5). Catalysed by apyrase: 114382629, 114386524, 114403474, 114411246; apyrase: 114383371, 114390753, 114390755, 114391110, 114391111, 114400472.
dTTP => dTDP. dTTP + H2O <=> dTDP + Orthophosphate (R02095, EC 3.6.1.5). Catalysed by apyrase: 114382629, 114386524, 114403474, 114411246; apyrase: 114383371, 114390753, 114390755, 114391110, 114391111, 114400472.
dTTP => dTMP. dTTP + H2O <=> dTMP + Diphosphate (R11323, EC 3.6.1.9). Catalysed by ectonucleotide pyrophosphatase/phosphodiesterase family member 1/3: 114407204, 114411405, 114424726.
UTP => UDP. UTP + H2O <=> UDP + Orthophosphate (R00159, EC 3.6.1.5). Catalysed by apyrase: 114382629, 114386524, 114403474, 114411246; apyrase: 114383371, 114390753, 114390755, 114391110, 114391111, 114400472.
UTP => UMP. UTP + H2O <=> UMP + Diphosphate (R00662, EC 3.6.1.9). Catalysed by ectonucleotide pyrophosphatase/phosphodiesterase family member 1/3: 114407204, 114411405, 114424726.
CTP => CMP. CTP + H2O <=> CMP + Diphosphate (R00515, EC 3.6.1.9). Catalysed by ectonucleotide pyrophosphatase/phosphodiesterase family member 1/3: 114407204, 114411405, 114424726.
Cytidine => CMP. ATP + Cytidine <=> ADP + CMP (R00513, EC 2.7.1.48). Catalysed by uridine kinase: 114381647, 114384490, 114388212, 114390830, 114392705, 114393173, 114397557, 114398391, 114400255, 114403314, 114411762, 114412725, 114423560.
CMP => Cytidine. CMP + H2O <=> Cytidine + Orthophosphate (R00511, EC 3.1.3.5, 3.1.3.91). Catalysed by 5'/3'-nucleotidase: 114367015, 114367772, 114377344, 114377639, 114386357, 114417924, 114423056; 7-methylguanosine nucleotidase: 114401624.
Cytidine => CMP. UTP + Cytidine <=> UDP + CMP (R00516). Catalysed by uridine kinase: 114381647, 114384490, 114388212, 114390830, 114392705, 114393173, 114397557, 114398391, 114400255, 114403314, 114411762, 114412725, 114423560.
CMP <=> CDP. ATP + CMP <=> ADP + CDP (R00512, EC 2.7.4.14). Catalysed by UMP-CMP kinase: 114380178, 114406441, 114418829, 114425060.
CDP => CMP. CDP + H2O <=> CMP + Orthophosphate (R00514, EC 3.6.1.5). Catalysed by apyrase: 114382629, 114386524, 114403474, 114411246; apyrase: 114383371, 114390753, 114390755, 114391110, 114391111, 114400472.
dCTP => dCMP. dCTP + H2O <=> dCMP + Diphosphate (R01668, EC 3.6.1.12). Catalysed by dCTP diphosphatase: 114389644, 114406367, 114409473, 114411829, 114414086, 114423680.
dCMP => dUMP. dCMP + H2O <=> dUMP + Ammonia (R01663, EC 3.5.4.12). Catalysed by dCMP deaminase: 114412062.
dCMP => Deoxycytidine. dCMP + H2O <=> Deoxycytidine + Orthophosphate (R01664, EC 3.1.3.5, 3.1.3.89). Catalysed by 5'/3'-nucleotidase: 114367015, 114367772, 114377344, 114377639, 114386357, 114417924, 114423056; 5'-deoxynucleotidase: 114388344, 114392310, 114394853, 114414361.
dCMP <=> dCDP. ATP + dCMP <=> ADP + dCDP (R01665, EC 2.7.4.14). Catalysed by UMP-CMP kinase: 114380178, 114406441, 114418829, 114425060.
2'-Deoxy-5-hydroxymethylcytidine-5'-diphosphate => 2'-Deoxy-5-hydroxymethylcytidine-5'-triphosphate. 2'-Deoxy-5-hydroxymethylcytidine-5'-diphosphate + ATP <=> 2'-Deoxy-5-hydroxymethylcytidine-5'-triphosphate + ADP (R00139, EC 2.7.4.6). Catalysed by nucleoside-diphosphate kinase: 114384079, 114393331, 114401589, 114406499, 114412033, 114413454, 114418782, 114420624, 114421079.
Deoxycytidine => Deoxyuridine. Deoxycytidine + H2O <=> Deoxyuridine + Ammonia (R02485, EC 3.5.4.5). Catalysed by cytidine deaminase: 114410710, 114410762, 114413506, 114418908, 114422738.
Cytidine => CMP. GTP + Cytidine <=> GDP + CMP (R00517, EC 2.7.1.48). Catalysed by uridine kinase: 114381647, 114384490, 114388212, 114390830, 114392705, 114393173, 114397557, 114398391, 114400255, 114403314, 114411762, 114412725, 114423560.
Cytidine => CMP. dATP + Cytidine <=> dADP + CMP (R01548). Catalysed by uridine kinase: 114381647, 114384490, 114388212, 114390830, 114392705, 114393173, 114397557, 114398391, 114400255, 114403314, 114411762, 114412725, 114423560.
Cytidine => Uridine. Cytidine + H2O <=> Uridine + Ammonia (R01878, EC 3.5.4.5). Catalysed by cytidine deaminase: 114410710, 114410762, 114413506, 114418908, 114422738.
Cytidine => CMP. dGTP + Cytidine <=> dGDP + CMP (R02091). Catalysed by uridine kinase: 114381647, 114384490, 114388212, 114390830, 114392705, 114393173, 114397557, 114398391, 114400255, 114403314, 114411762, 114412725, 114423560.
Cytidine => CMP. dCTP + Cytidine <=> dCDP + CMP (R02371). Catalysed by uridine kinase: 114381647, 114384490, 114388212, 114390830, 114392705, 114393173, 114397557, 114398391, 114400255, 114403314, 114411762, 114412725, 114423560.
Cytidine => CMP. dUTP + Cytidine <=> dUDP + CMP (R02372). Catalysed by uridine kinase: 114381647, 114384490, 114388212, 114390830, 114392705, 114393173, 114397557, 114398391, 114400255, 114403314, 114411762, 114412725, 114423560.
CTP => CDP. CTP + H2O <=> CDP + Orthophosphate (R00569, EC 3.6.1.5). Catalysed by apyrase: 114382629, 114386524, 114403474, 114411246; apyrase: 114383371, 114390753, 114390755, 114391110, 114391111, 114400472.
P1,P4-Bis(5'-uridyl) tetraphosphate => UTP. P1,P4-Bis(5'-uridyl) tetraphosphate + H2O <=> UTP + UMP (R00969, EC 3.6.1.17). Catalysed by bis(5'-nucleosidyl)-tetraphosphatase: 114419207, 114425750.
3'-UMP => Uridine. 3'-UMP + H2O <=> Uridine + Orthophosphate (R01877, EC 3.1.3.6). Catalysed by 5'/3'-nucleotidase: 114367015, 114367772, 114377344, 114377639, 114386357, 114417924, 114423056.
3'-CMP => Cytidine. 3'-CMP + H2O <=> Cytidine + Orthophosphate (R02370, EC 3.1.3.6). Catalysed by 5'/3'-nucleotidase: 114367015, 114367772, 114377344, 114377639, 114386357, 114417924, 114423056.

Modules complete in this genome:
Pyrimidine degradation, uracil => beta-alanine, thymine => 3-aminoisobutanoate (M00046)
Pyrimidine ribonucleotide biosynthesis, UMP => UDP/UTP,CDP/CTP (M00052)
Deoxyribonucleotide biosynthesis, ADP/GDP/CDP/UDP => dATP/dGTP/dCTP/dUTP (M00053)
Pyrimidine deoxyribonucleotide biosynthesis, UDP => dTTP (M00938)
